One subsystem of ecModel (Yeast-Species-GEMs, ec_Saccharomyces_cerevisiae_GEM), a genome-scale metabolic model of Saccharomyces cerevisiae S288C: 160 reactions and 13 genes (part 2 of 2).

76. fatty-acid--CoA ligase (dodecanoate), lipid particle (No1)
   0.00079271 prot_P39002 [cytoplasm] + pmet_r_2200 [lipid particle] -> diphosphate [lipid particle] + AMP [lipid particle] + lauroyl-CoA [lipid particle]
   Genes: FAA3

77. fatty-acid--CoA ligase (dodecanoate), lipid particle (reversible) (arm)
   diphosphate + AMP + lauroyl-CoA -> pmet_r_2200_REV  (lipid particle)
   Genes: FAA3 or FAA4 or FAA1

78. fatty-acid--CoA ligase (dodecanoate), lipid particle (reversible) (No1)
   0.00079271 prot_P39002 [cytoplasm] + pmet_r_2200_REV [lipid particle] -> CoA [lipid particle] + ATP [lipid particle] + laurate [lipid particle]
   Genes: FAA3

79. fatty-acid--CoA ligase (dodecanoate), lipid particle (reversible) (No2)
   0.00079271 prot_P47912 [cytoplasm] + pmet_r_2200_REV [lipid particle] -> CoA [lipid particle] + ATP [lipid particle] + laurate [lipid particle]
   Genes: FAA4

80. fatty-acid--CoA ligase (dodecanoate), lipid particle (reversible) (No3)
   0.00079271 prot_P30624 [cytoplasm] + pmet_r_2200_REV [lipid particle] -> CoA [lipid particle] + ATP [lipid particle] + laurate [lipid particle]
   Genes: FAA1

81. fatty-acid--CoA ligase (dodecanoate), lipid particle (No2)
   0.00079271 prot_P47912 [cytoplasm] + pmet_r_2200 [lipid particle] -> diphosphate [lipid particle] + AMP [lipid particle] + lauroyl-CoA [lipid particle]
   Genes: FAA4

82. fatty-acid--CoA ligase (dodecanoate), lipid particle (No3)
   0.00079271 prot_P30624 [cytoplasm] + pmet_r_2200 [lipid particle] -> diphosphate [lipid particle] + AMP [lipid particle] + lauroyl-CoA [lipid particle]
   Genes: FAA1

83. fatty-acid--CoA ligase (tetradecanoate), lipid particle (arm)
   CoA + ATP + myristate -> pmet_r_2201  (lipid particle)
   Genes: FAA3 or FAA4 or FAA1

84. fatty-acid--CoA ligase (tetradecanoate), lipid particle (No1)
   0.00079271 prot_P39002 [cytoplasm] + pmet_r_2201 [lipid particle] -> diphosphate [lipid particle] + AMP [lipid particle] + myristoyl-CoA [lipid particle]
   Genes: FAA3

85. fatty-acid--CoA ligase (tetradecanoate), lipid particle (reversible) (arm)
   diphosphate + AMP + myristoyl-CoA -> pmet_r_2201_REV  (lipid particle)
   Genes: FAA3 or FAA4 or FAA1

86. fatty-acid--CoA ligase (tetradecanoate), lipid particle (reversible) (No1)
   0.00079271 prot_P39002 [cytoplasm] + pmet_r_2201_REV [lipid particle] -> CoA [lipid particle] + ATP [lipid particle] + myristate [lipid particle]
   Genes: FAA3

87. fatty-acid--CoA ligase (tetradecanoate), lipid particle (reversible) (No2)
   0.00079271 prot_P47912 [cytoplasm] + pmet_r_2201_REV [lipid particle] -> CoA [lipid particle] + ATP [lipid particle] + myristate [lipid particle]
   Genes: FAA4

88. fatty-acid--CoA ligase (tetradecanoate), lipid particle (reversible) (No3)
   0.00079271 prot_P30624 [cytoplasm] + pmet_r_2201_REV [lipid particle] -> CoA [lipid particle] + ATP [lipid particle] + myristate [lipid particle]
   Genes: FAA1

89. fatty-acid--CoA ligase (tetradecanoate), lipid particle (No2)
   0.00079271 prot_P47912 [cytoplasm] + pmet_r_2201 [lipid particle] -> diphosphate [lipid particle] + AMP [lipid particle] + myristoyl-CoA [lipid particle]
   Genes: FAA4

90. fatty-acid--CoA ligase (tetradecanoate), lipid particle (No3)
   0.00079271 prot_P30624 [cytoplasm] + pmet_r_2201 [lipid particle] -> diphosphate [lipid particle] + AMP [lipid particle] + myristoyl-CoA [lipid particle]
   Genes: FAA1

91. fatty-acid--CoA ligase (hexadecanoate), lipid particle (arm)
   CoA + ATP + palmitate -> pmet_r_2202  (lipid particle)
   Genes: FAA3 or FAA4 or FAA1

92. fatty-acid--CoA ligase (hexadecanoate), lipid particle (No1)
   0.00079271 prot_P39002 [cytoplasm] + pmet_r_2202 [lipid particle] -> diphosphate [lipid particle] + AMP [lipid particle] + palmitoyl-CoA [lipid particle]
   Genes: FAA3

93. fatty-acid--CoA ligase (hexadecanoate), lipid particle (reversible) (arm)
   diphosphate + AMP + palmitoyl-CoA -> pmet_r_2202_REV  (lipid particle)
   Genes: FAA3 or FAA4 or FAA1

94. fatty-acid--CoA ligase (hexadecanoate), lipid particle (reversible) (No1)
   0.00079271 prot_P39002 [cytoplasm] + pmet_r_2202_REV [lipid particle] -> CoA [lipid particle] + ATP [lipid particle] + palmitate [lipid particle]
   Genes: FAA3

95. fatty-acid--CoA ligase (hexadecanoate), lipid particle (reversible) (No2)
   0.00079271 prot_P47912 [cytoplasm] + pmet_r_2202_REV [lipid particle] -> CoA [lipid particle] + ATP [lipid particle] + palmitate [lipid particle]
   Genes: FAA4

96. fatty-acid--CoA ligase (hexadecanoate), lipid particle (reversible) (No3)
   0.00079271 prot_P30624 [cytoplasm] + pmet_r_2202_REV [lipid particle] -> CoA [lipid particle] + ATP [lipid particle] + palmitate [lipid particle]
   Genes: FAA1

97. fatty-acid--CoA ligase (hexadecanoate), lipid particle (No2)
   0.00079271 prot_P47912 [cytoplasm] + pmet_r_2202 [lipid particle] -> diphosphate [lipid particle] + AMP [lipid particle] + palmitoyl-CoA [lipid particle]
   Genes: FAA4

98. fatty-acid--CoA ligase (hexadecanoate), lipid particle (No3)
   0.00079271 prot_P30624 [cytoplasm] + pmet_r_2202 [lipid particle] -> diphosphate [lipid particle] + AMP [lipid particle] + palmitoyl-CoA [lipid particle]
   Genes: FAA1

99. fatty-acid--CoA ligase (hexadecenoate), lipid particle (arm)
   CoA + ATP + palmitoleate -> pmet_r_2203  (lipid particle)
   Genes: FAA3 or FAA4 or FAA1

100. fatty-acid--CoA ligase (hexadecenoate), lipid particle (No1)
   0.00079271 prot_P39002 [cytoplasm] + pmet_r_2203 [lipid particle] -> diphosphate [lipid particle] + AMP [lipid particle] + palmitoleoyl-CoA(4-) [lipid particle]
   Genes: FAA3

101. fatty-acid--CoA ligase (hexadecenoate), lipid particle (reversible) (arm)
   diphosphate + AMP + palmitoleoyl-CoA(4-) -> pmet_r_2203_REV  (lipid particle)
   Genes: FAA3 or FAA4 or FAA1

102. fatty-acid--CoA ligase (hexadecenoate), lipid particle (reversible) (No1)
   0.00079271 prot_P39002 [cytoplasm] + pmet_r_2203_REV [lipid particle] -> CoA [lipid particle] + ATP [lipid particle] + palmitoleate [lipid particle]
   Genes: FAA3

103. fatty-acid--CoA ligase (hexadecenoate), lipid particle (reversible) (No2)
   0.00079271 prot_P47912 [cytoplasm] + pmet_r_2203_REV [lipid particle] -> CoA [lipid particle] + ATP [lipid particle] + palmitoleate [lipid particle]
   Genes: FAA4

104. fatty-acid--CoA ligase (hexadecenoate), lipid particle (reversible) (No3)
   0.00079271 prot_P30624 [cytoplasm] + pmet_r_2203_REV [lipid particle] -> CoA [lipid particle] + ATP [lipid particle] + palmitoleate [lipid particle]
   Genes: FAA1

105. fatty-acid--CoA ligase (hexadecenoate), lipid particle (No2)
   0.00079271 prot_P47912 [cytoplasm] + pmet_r_2203 [lipid particle] -> diphosphate [lipid particle] + AMP [lipid particle] + palmitoleoyl-CoA(4-) [lipid particle]
   Genes: FAA4

106. fatty-acid--CoA ligase (hexadecenoate), lipid particle (No3)
   0.00079271 prot_P30624 [cytoplasm] + pmet_r_2203 [lipid particle] -> diphosphate [lipid particle] + AMP [lipid particle] + palmitoleoyl-CoA(4-) [lipid particle]
   Genes: FAA1

107. fatty-acid--CoA ligase (octadecanoate), lipid particle (arm)
   CoA + ATP + stearate -> pmet_r_2204  (lipid particle)
   Genes: FAA3 or FAA4 or FAA1

108. fatty-acid--CoA ligase (octadecanoate), lipid particle (No1)
   0.00079271 prot_P39002 [cytoplasm] + pmet_r_2204 [lipid particle] -> diphosphate [lipid particle] + AMP [lipid particle] + stearoyl-CoA [lipid particle]
   Genes: FAA3

109. fatty-acid--CoA ligase (octadecanoate), lipid particle (reversible) (arm)
   diphosphate + AMP + stearoyl-CoA -> pmet_r_2204_REV  (lipid particle)
   Genes: FAA3 or FAA4 or FAA1

110. fatty-acid--CoA ligase (octadecanoate), lipid particle (reversible) (No1)
   0.00079271 prot_P39002 [cytoplasm] + pmet_r_2204_REV [lipid particle] -> CoA [lipid particle] + ATP [lipid particle] + stearate [lipid particle]
   Genes: FAA3

111. fatty-acid--CoA ligase (octadecanoate), lipid particle (reversible) (No2)
   0.00079271 prot_P47912 [cytoplasm] + pmet_r_2204_REV [lipid particle] -> CoA [lipid particle] + ATP [lipid particle] + stearate [lipid particle]
   Genes: FAA4

112. fatty-acid--CoA ligase (octadecanoate), lipid particle (reversible) (No3)
   0.00079271 prot_P30624 [cytoplasm] + pmet_r_2204_REV [lipid particle] -> CoA [lipid particle] + ATP [lipid particle] + stearate [lipid particle]
   Genes: FAA1

113. fatty-acid--CoA ligase (octadecanoate), lipid particle (No2)
   0.00079271 prot_P47912 [cytoplasm] + pmet_r_2204 [lipid particle] -> diphosphate [lipid particle] + AMP [lipid particle] + stearoyl-CoA [lipid particle]
   Genes: FAA4

114. fatty-acid--CoA ligase (octadecanoate), lipid particle (No3)
   0.00079271 prot_P30624 [cytoplasm] + pmet_r_2204 [lipid particle] -> diphosphate [lipid particle] + AMP [lipid particle] + stearoyl-CoA [lipid particle]
   Genes: FAA1

115. fatty-acid--CoA ligase (octadecenoate), lipid particle (arm)
   CoA + ATP + oleate -> pmet_r_2205  (lipid particle)
   Genes: FAA3 or FAA4 or FAA1

116. fatty-acid--CoA ligase (octadecenoate), lipid particle (No1)
   0.00079271 prot_P39002 [cytoplasm] + pmet_r_2205 [lipid particle] -> diphosphate [lipid particle] + AMP [lipid particle] + oleoyl-CoA [lipid particle]
   Genes: FAA3

117. fatty-acid--CoA ligase (octadecenoate), lipid particle (reversible) (arm)
   diphosphate + AMP + oleoyl-CoA -> pmet_r_2205_REV  (lipid particle)
   Genes: FAA3 or FAA4 or FAA1

118. fatty-acid--CoA ligase (octadecenoate), lipid particle (reversible) (No1)
   0.00079271 prot_P39002 [cytoplasm] + pmet_r_2205_REV [lipid particle] -> CoA [lipid particle] + ATP [lipid particle] + oleate [lipid particle]
   Genes: FAA3

119. fatty-acid--CoA ligase (octadecenoate), lipid particle (reversible) (No2)
   0.00079271 prot_P47912 [cytoplasm] + pmet_r_2205_REV [lipid particle] -> CoA [lipid particle] + ATP [lipid particle] + oleate [lipid particle]
   Genes: FAA4

120. fatty-acid--CoA ligase (octadecenoate), lipid particle (reversible) (No3)
   0.00079271 prot_P30624 [cytoplasm] + pmet_r_2205_REV [lipid particle] -> CoA [lipid particle] + ATP [lipid particle] + oleate [lipid particle]
   Genes: FAA1

121. fatty-acid--CoA ligase (octadecenoate), lipid particle (No2)
   0.00079271 prot_P47912 [cytoplasm] + pmet_r_2205 [lipid particle] -> diphosphate [lipid particle] + AMP [lipid particle] + oleoyl-CoA [lipid particle]
   Genes: FAA4

122. fatty-acid--CoA ligase (octadecenoate), lipid particle (No3)
   0.00079271 prot_P30624 [cytoplasm] + pmet_r_2205 [lipid particle] -> diphosphate [lipid particle] + AMP [lipid particle] + oleoyl-CoA [lipid particle]
   Genes: FAA1

123. fatty-acid--CoA ligase (hexadecenoate), peroxisome (No1)
   ATP [peroxisome] + CoA [peroxisome] + palmitoleate [peroxisome] + 0.00079271 prot_P39518 [cytoplasm] -> AMP [peroxisome] + diphosphate [peroxisome] + palmitoleoyl-CoA(4-) [peroxisome]
   Genes: FAA2

124. fatty-acid--CoA ligase (hexadecenoate), peroxisome (reversible) (No1)
   AMP [peroxisome] + diphosphate [peroxisome] + palmitoleoyl-CoA(4-) [peroxisome] + 0.00079271 prot_P39518 [cytoplasm] -> ATP [peroxisome] + CoA [peroxisome] + palmitoleate [peroxisome]
   Genes: FAA2

125. fatty-acid--CoA ligase (octadecanoate), peroxisome (No1)
   ATP [peroxisome] + CoA [peroxisome] + stearate [peroxisome] + 0.00079271 prot_P39518 [cytoplasm] -> AMP [peroxisome] + diphosphate [peroxisome] + stearoyl-CoA [peroxisome]
   Genes: FAA2

126. fatty-acid--CoA ligase (octadecanoate), peroxisome (reversible) (No1)
   AMP [peroxisome] + diphosphate [peroxisome] + stearoyl-CoA [peroxisome] + 0.00079271 prot_P39518 [cytoplasm] -> ATP [peroxisome] + CoA [peroxisome] + stearate [peroxisome]
   Genes: FAA2

127. fatty-acid--CoA ligase (octadecenoate), peroxisome (No1)
   ATP [peroxisome] + CoA [peroxisome] + oleate [peroxisome] + 0.00079271 prot_P39518 [cytoplasm] -> AMP [peroxisome] + diphosphate [peroxisome] + oleoyl-CoA [peroxisome]
   Genes: FAA2

128. fatty-acid--CoA ligase (octadecenoate), peroxisome (reversible) (No1)
   AMP [peroxisome] + diphosphate [peroxisome] + oleoyl-CoA [peroxisome] + 0.00079271 prot_P39518 [cytoplasm] -> ATP [peroxisome] + CoA [peroxisome] + oleate [peroxisome]
   Genes: FAA2

129. fatty-acid--CoA ligase (arachidate), cell envelope (arm)
   ATP + CoA + arachidate -> pmet_r_2209  (cell envelope)
   Genes: FAA3 or FAA4 or FAA1

130. fatty-acid--CoA ligase (arachidate), cell envelope (No1)
   0.00079271 prot_P39002 [cytoplasm] + pmet_r_2209 [cell envelope] -> AMP [cell envelope] + diphosphate [cell envelope] + icosanoyl-CoA [cell envelope]
   Genes: FAA3

131. fatty-acid--CoA ligase (arachidate), cell envelope (reversible) (arm)
   AMP + diphosphate + icosanoyl-CoA -> pmet_r_2209_REV  (cell envelope)
   Genes: FAA3 or FAA4 or FAA1

132. fatty-acid--CoA ligase (arachidate), cell envelope (reversible) (No1)
   0.00079271 prot_P39002 [cytoplasm] + pmet_r_2209_REV [cell envelope] -> ATP [cell envelope] + CoA [cell envelope] + arachidate [cell envelope]
   Genes: FAA3

133. fatty-acid--CoA ligase (arachidate), cell envelope (reversible) (No2)
   0.00079271 prot_P47912 [cytoplasm] + pmet_r_2209_REV [cell envelope] -> ATP [cell envelope] + CoA [cell envelope] + arachidate [cell envelope]
   Genes: FAA4

134. fatty-acid--CoA ligase (arachidate), cell envelope (reversible) (No3)
   0.00079271 prot_P30624 [cytoplasm] + pmet_r_2209_REV [cell envelope] -> ATP [cell envelope] + CoA [cell envelope] + arachidate [cell envelope]
   Genes: FAA1

135. fatty-acid--CoA ligase (arachidate), cell envelope (No2)
   0.00079271 prot_P47912 [cytoplasm] + pmet_r_2209 [cell envelope] -> AMP [cell envelope] + diphosphate [cell envelope] + icosanoyl-CoA [cell envelope]
   Genes: FAA4

136. fatty-acid--CoA ligase (arachidate), cell envelope (No3)
   0.00079271 prot_P30624 [cytoplasm] + pmet_r_2209 [cell envelope] -> AMP [cell envelope] + diphosphate [cell envelope] + icosanoyl-CoA [cell envelope]
   Genes: FAA1

137. fatty-acid--CoA ligase (behenate), cell envelope (arm)
   ATP + CoA + behenate -> pmet_r_2210  (cell envelope)
   Genes: FAA3 or FAA4 or FAA1

138. fatty-acid--CoA ligase (behenate), cell envelope (No1)
   0.00079271 prot_P39002 [cytoplasm] + pmet_r_2210 [cell envelope] -> AMP [cell envelope] + diphosphate [cell envelope] + docosanoyl-CoA [cell envelope]
   Genes: FAA3

139. fatty-acid--CoA ligase (behenate), cell envelope (reversible) (arm)
   AMP + diphosphate + docosanoyl-CoA -> pmet_r_2210_REV  (cell envelope)
   Genes: FAA3 or FAA4 or FAA1

140. fatty-acid--CoA ligase (behenate), cell envelope (reversible) (No1)
   0.00079271 prot_P39002 [cytoplasm] + pmet_r_2210_REV [cell envelope] -> ATP [cell envelope] + CoA [cell envelope] + behenate [cell envelope]
   Genes: FAA3

141. fatty-acid--CoA ligase (behenate), cell envelope (reversible) (No2)
   0.00079271 prot_P47912 [cytoplasm] + pmet_r_2210_REV [cell envelope] -> ATP [cell envelope] + CoA [cell envelope] + behenate [cell envelope]
   Genes: FAA4

142. fatty-acid--CoA ligase (behenate), cell envelope (reversible) (No3)
   0.00079271 prot_P30624 [cytoplasm] + pmet_r_2210_REV [cell envelope] -> ATP [cell envelope] + CoA [cell envelope] + behenate [cell envelope]
   Genes: FAA1

143. fatty-acid--CoA ligase (behenate), cell envelope (No2)
   0.00079271 prot_P47912 [cytoplasm] + pmet_r_2210 [cell envelope] -> AMP [cell envelope] + diphosphate [cell envelope] + docosanoyl-CoA [cell envelope]
   Genes: FAA4

144. fatty-acid--CoA ligase (behenate), cell envelope (No3)
   0.00079271 prot_P30624 [cytoplasm] + pmet_r_2210 [cell envelope] -> AMP [cell envelope] + diphosphate [cell envelope] + docosanoyl-CoA [cell envelope]
   Genes: FAA1

145. fatty-acid--CoA ligase (lignoceric acid), cell envelope (arm)
   ATP + CoA + lignoceric acid -> pmet_r_2211  (cell envelope)
   Genes: FAA3 or FAA4 or FAA1

146. fatty-acid--CoA ligase (lignoceric acid), cell envelope (No1)
   0.00079271 prot_P39002 [cytoplasm] + pmet_r_2211 [cell envelope] -> AMP [cell envelope] + diphosphate [cell envelope] + tetracosanoyl-CoA [cell envelope]
   Genes: FAA3

147. fatty-acid--CoA ligase (lignoceric acid), cell envelope (reversible) (arm)
   AMP + diphosphate + tetracosanoyl-CoA -> pmet_r_2211_REV  (cell envelope)
   Genes: FAA3 or FAA4 or FAA1

148. fatty-acid--CoA ligase (lignoceric acid), cell envelope (reversible) (No1)
   0.00079271 prot_P39002 [cytoplasm] + pmet_r_2211_REV [cell envelope] -> ATP [cell envelope] + CoA [cell envelope] + lignoceric acid [cell envelope]
   Genes: FAA3

149. fatty-acid--CoA ligase (lignoceric acid), cell envelope (reversible) (No2)
   0.00079271 prot_P47912 [cytoplasm] + pmet_r_2211_REV [cell envelope] -> ATP [cell envelope] + CoA [cell envelope] + lignoceric acid [cell envelope]
   Genes: FAA4

150. fatty-acid--CoA ligase (lignoceric acid), cell envelope (reversible) (No3)
   0.00079271 prot_P30624 [cytoplasm] + pmet_r_2211_REV [cell envelope] -> ATP [cell envelope] + CoA [cell envelope] + lignoceric acid [cell envelope]
   Genes: FAA1

151. fatty-acid--CoA ligase (lignoceric acid), cell envelope (No2)
   0.00079271 prot_P47912 [cytoplasm] + pmet_r_2211 [cell envelope] -> AMP [cell envelope] + diphosphate [cell envelope] + tetracosanoyl-CoA [cell envelope]
   Genes: FAA4

152. fatty-acid--CoA ligase (lignoceric acid), cell envelope (No3)
   0.00079271 prot_P30624 [cytoplasm] + pmet_r_2211 [cell envelope] -> AMP [cell envelope] + diphosphate [cell envelope] + tetracosanoyl-CoA [cell envelope]
   Genes: FAA1

153. fatty-acid--CoA ligase (cerotic acid), cell envelope (arm)
   ATP + CoA + cerotic acid -> pmet_r_2212  (cell envelope)
   Genes: FAA3 or FAA4 or FAA1

154. fatty-acid--CoA ligase (cerotic acid), cell envelope (No1)
   0.00079271 prot_P39002 [cytoplasm] + pmet_r_2212 [cell envelope] -> AMP [cell envelope] + diphosphate [cell envelope] + hexacosanoyl-CoA [cell envelope]
   Genes: FAA3

155. fatty-acid--CoA ligase (cerotic acid), cell envelope (reversible) (arm)
   AMP + diphosphate + hexacosanoyl-CoA -> pmet_r_2212_REV  (cell envelope)
   Genes: FAA3 or FAA4 or FAA1

156. fatty-acid--CoA ligase (cerotic acid), cell envelope (reversible) (No1)
   0.00079271 prot_P39002 [cytoplasm] + pmet_r_2212_REV [cell envelope] -> ATP [cell envelope] + CoA [cell envelope] + cerotic acid [cell envelope]
   Genes: FAA3

157. fatty-acid--CoA ligase (cerotic acid), cell envelope (reversible) (No2)
   0.00079271 prot_P47912 [cytoplasm] + pmet_r_2212_REV [cell envelope] -> ATP [cell envelope] + CoA [cell envelope] + cerotic acid [cell envelope]
   Genes: FAA4

158. fatty-acid--CoA ligase (cerotic acid), cell envelope (reversible) (No3)
   0.00079271 prot_P30624 [cytoplasm] + pmet_r_2212_REV [cell envelope] -> ATP [cell envelope] + CoA [cell envelope] + cerotic acid [cell envelope]
   Genes: FAA1

159. fatty-acid--CoA ligase (cerotic acid), cell envelope (No2)
   0.00079271 prot_P47912 [cytoplasm] + pmet_r_2212 [cell envelope] -> AMP [cell envelope] + diphosphate [cell envelope] + hexacosanoyl-CoA [cell envelope]
   Genes: FAA4

160. fatty-acid--CoA ligase (cerotic acid), cell envelope (No3)
   0.00079271 prot_P30624 [cytoplasm] + pmet_r_2212 [cell envelope] -> AMP [cell envelope] + diphosphate [cell envelope] + hexacosanoyl-CoA [cell envelope]
   Genes: FAA1

Subsystem: Fatty acid biosynthesis